One subsystem of 2804917.10 (emmamglass/ProbioticsAndWomensHealth), a genome-scale metabolic model of Corynebacterium pseudokroppenstedtii: 13 reactions and 10 genes.
The model file names no subsystems; reactions are grouped by the subsystem or pathway that their identifiers have in BiGG, VMH, KEGG or MetaCyc, so a group may be only a fragment of its pathway.
Identifiers like ckp:ckrop_1929 are KEGG genes, often of other species, which seem to stand in for this genome's matching genes.

1. UDP-N-acetylmuramate:NADP+ oxidoreductase, EC 1.1.1.158, 1.3.1.98
   UDP-MurNAc + NADP <=> UDP-N-acetylglucosamine enolpyruvate + NADPH + H+  (cytosol)
   Genes: ckp:ckrop_1929

2. UDP-N-acetylmuramate:NADP+ oxidoreductase, EC 1.1.1.158, 1.3.1.98
   UDP-MurNAc + NAD <=> NADH + H+ + UDP-N-acetylglucosamine enolpyruvate  (cytosol)
   Genes: ckp:ckrop_1929

3. CDP-4-dehydro-3,6-dideoxy-D-glucose:NAD+ 3-oxydoreductase, EC 1.17.1.1
   CDP-4-dehydro-3,6-dideoxy-D-glucose + H2O + NAD <=> CDP-4-dehydro-6-deoxy-D-glucose + NADH + H+  (cytosol)
   Genes: acu:Atc_1922

4. CDP-4-dehydro-3,6-dideoxy-D-glucose:NADP+ 3-oxydoreductase, EC 1.17.1.1
   H2O + NADP + CDP-4-dehydro-3,6-dideoxy-D-glucose <=> NADPH + H+ + CDP-4-dehydro-6-deoxy-D-glucose  (cytosol)
   Genes: acu:Atc_1922

5. chitobiose N-acetylglucosaminohydrolase, EC 3.2.1.52
   Chitobiose + H2O <=> 2 N-Acetyl-beta-D-glucosamine  (cytosol)
   Genes: rbar:AWN76_000305

6. Protein-N(pai)-phosphohistidine:sugar N(pai)-phosphotransferase, EC 2.7.1.69
   N-Acetyl-beta-D-glucosamine + Protein N-pros-phosphohistidine <=> N-Acetyl-D-glucosamine 6-phosphate + Protein histidine  (cytosol)
   Genes: ckp:ckrop_0231

7. N-Acetyl-D-glucosamine-6-phosphate amidohydrolase, EC 3.5.1.25
   H2O + N-Acetyl-D-glucosamine 6-phosphate <=> Acetate + D-Glucosamine phosphate  (cytosol)
   Genes: ckp:ckrop_1866

8. Phosphoglucosamine Mutase, EC 5.4.2.10
   D-Glucosamine phosphate <=> D-Glucosamine1-phosphate  (cytosol)
   Genes: ckp:ckrop_1748

9. Glucosamine-1-Phosphate N-Acetyltransferase, EC 2.3.1.157
   Acetyl-CoA + D-Glucosamine1-phosphate => CoA + H+ + N-Acetyl-D-glucosamine1-phosphate  (cytosol)
   Genes: ckp:ckrop_0546

10. Udp-N-Acetylglucosamine Diphosphorylase, EC 2.7.7.23
   N-Acetyl-D-glucosamine1-phosphate + UTP <=> PPi + UDP-N-acetylglucosamine  (cytosol)
   Genes: ckp:ckrop_0546

11. Phosphoenolpyruvate:Udp-N-Acetyl-D-Glucosamine 1-Carboxyvinyl-Transferase, EC 2.5.1.7
   UDP-N-acetylglucosamine + Phosphoenolpyruvate => UDP-N-acetylglucosamine enolpyruvate + Phosphate  (cytosol)
   Genes: ckp:ckrop_0425

12. D-Glucosamine-6-Phosphate Aminohydrolase (Ketol Isomerizing), EC 3.5.99.6
   H2O + D-Glucosamine phosphate <=> NH3 + 6-O-phosphonato-beta-D-fructofuranose  (cytosol)
   Genes: ckp:ckrop_1869

13. N-Acetyl-D-glucosamine 6-phosphate 2-epimerase, EC 5.1.3.9
   N-Acetyl-D-glucosamine 6-phosphate <=> N-Acetylmannosamine 6-phosphate  (cytosol)
   Genes: ckp:ckrop_1864

Genes: ckp:ckrop_1929, ckp:ckrop_1748, ckp:ckrop_0231, acu:Atc_1922, ckp:ckrop_1869, ckp:ckrop_1866, ckp:ckrop_0425, ckp:ckrop_1864, rbar:AWN76_000305, ckp:ckrop_0546

Subsystem: Amino sugar and nucleotide sugar metabolism